A KEGG organism pathway
Organism: Haloplanus rallus (Prokaryotes > Archaea > Methanobacteriota > Haloplanus)
The steps and any description are KEGG's general ones. This genome's genes are matched to them by orthology.

Reactions
L-Methionine => S-Adenosyl-L-methionine. Orthophosphate + Diphosphate + S-Adenosyl-L-methionine <=> ATP + L-Methionine + H2O (R00177, EC 2.5.1.6). Catalysed by S-adenosylmethionine synthetase: EI982_03685, EI982_06310.
3-Dehydroshikimate => 3,5-Dehydroshikimate. 3-Dehydroshikimate + NADP+ <=> 3,5-Dehydroshikimate + NADPH + H+ (R12885, EC 1.1.1.25). Catalysed by shikimate dehydrogenase: EI982_07635.

This pathway is Biosynthesis of various plant secondary metabolites - Haloplanus rallus.
KEGG pathway hra00999
Class: Metabolism > Biosynthesis of other secondary metabolites
